Glycerol degradation via glycerol kinase pathway in Planococcus halocryophilus

Class: Polyol metabolism. Proteins placed by automatic annotation (unreviewed entries).

Sub-pathway: sn-glycerol 3-phosphate from glycerol
Step 1 of 1: glycerol kinase (EC 2.7.1.30). Genes: glpK (BBI08_08470, A0A1C7DQH8)
  glycerol + ATP = sn-glycerol 3-phosphate + ADP + H(+) [RHEA:21644]

Sub-pathway: glycerone phosphate from sn-glycerol 3-phosphate (anaerobic route)
Step 1 of 1: glycerol-3-phosphate dehydrogenase (EC 1.1.5.3). Genes: BBI08_08465 (A0A1C7DW26)
  a quinone + sn-glycerol 3-phosphate = dihydroxyacetone phosphate + a quinol [RHEA:18977]
